CA1P biosynthesis

Organism: Arabidopsis halleri
Source: AhalleriCyc enzyme list, placed on PMN pathways by enzyme name (computationally predicted pathway/genome database)

Identifier: PWYQT-4433
Synonyms: 2-carboxy-D-arabinitol 1-phosphate biosynthesis
Pathway class: Sugar Derivative Biosynthesis

Summary (from the reference record of this pathway):
General Information: 2-carboxy-D-arabinitol 1-phosphate (CA1P) limits photosynthetic CO2 assimilation at low light because it is a potent, naturally occurring inhibitor of Rubisco (ribulose-1,5-bisphosphate carboxylase/oxygenase; see Calvin-Benson-Bassham cycle). Indeed, Rubisco is only active when an essential lysine residue within the large subunit is carbamylated with CO2 followed by coordination of Mg2+ to form a ternary complex at the catalytic site [PMID 11848907]. CA1P is a naturally occurring analogue of the transition-state of the carboxylase reaction. Its tight binding to the active site of carbamylated Rubisco inhibits the enzyme's catalytic activity [PMID 16593807]. CA1P is important in the diurnal regulation of photosynthesis, particularly during periods of low irradiance or darkness. On transition from dark to light, Rubisco activase promotes the release of CA1P from the catalytic site of Rubisco, and free CA1P is rendered noninhibitory by the action of a light-activated CA1P-phosphatase. CA1P has been shown to be synthesized in a variety of plant species including Arabidopsis thaliana [PMID 16668153] but its biosynthetic pathway has only been determined by radiotracer experiments [PMID 16669073, 11917127] and no enzymes of this biosynthetic process have been characterized.

Reaction steps:
1. β-D-fructofuranose 1,6-bisphosphate => hamamelose-2^1,5-bisphosphate (RXNQT-4146)
   no enzyme is linked to this step in the database
2. hamamelose-2^1,5-bisphosphate + 2 H2O => hamamelose + 2 phosphate (RXNQT-4147)
   no enzyme is linked to this step in the database
3. hamamelose => 2-carboxy-D-arabinitol (RXNQT-4148)
   no enzyme is linked to this step in the database
4. H2O + 2-carboxy-D-arabinitol 1-phosphate => phosphate + 2-carboxy-D-arabinitol (EC 3.1.3.63; 2-CARBOXY-D-ARABINITOL-1-PHOSPHATASE-RXN)
   enzyme: 2-carboxy-D-arabinitol-1-phosphatase, encoded by Ah6G24240

Genes (1): Ah6G24240
